Regulon: LOC104820466 targets
Species: Tarenaya hassleriana
Database: PlantRegMap
Product: putative ethylene-responsive transcription factor ERF121
Method: promoter motif matches that lie in conserved elements or pass the FunTFBS conservation filter

Targets with a functional binding site (FunTFBS) (236):
LOC104802827, LOC104802347, LOC104808590, LOC104798558, TRNAS-GCU, LOC104817493, LOC104805502, LOC104812070, LOC104818382, LOC104809061, LOC104809366, LOC104816038, LOC104814268, LOC104811499, LOC104817409, LOC104821246, LOC104823064, LOC104824870, LOC104806877, LOC104824608, LOC104810365, LOC104812943, LOC104822698, TRNAK-CUU, LOC104801019,
LOC104822889, LOC104809996, LOC104823598, LOC104825083, LOC104805500, LOC104810150, LOC104825939, LOC104813473, LOC104811287, LOC104807906, TRNAW-CCA, LOC104815990, LOC104804908, LOC104801767, LOC104814610, LOC104814798, LOC104821615, LOC104799660, LOC104825729, LOC104806490, LOC104813790, LOC104825961, LOC104805329, LOC104818354, LOC104825109,
LOC104813339, LOC104816649, LOC104825420, LOC104813392, LOC104808754, LOC104815435, LOC104816106, LOC104817462, LOC104804526, LOC104817635, LOC104815109, LOC104820649, LOC104808152, LOC104809973, LOC104814204, LOC104820645, LOC104820324, LOC104819171, LOC104801340, LOC104820946, TRNAS-UGA, LOC104827390, LOC104816018, LOC104803233, LOC104827687,
LOC104822659, LOC104812023, LOC104819257, LOC104820150, LOC104808816, LOC104824827, LOC104812399, LOC104822973, LOC104812416, LOC104806422, LOC104820309, LOC104806431, LOC104802959, LOC104808802, LOC104801977, LOC104810736, LOC104800866, LOC104825110, LOC104804811, LOC104802952, LOC104809441, LOC104802115, LOC104820391, LOC104800940, LOC104820811,
LOC104801800, LOC104809569, LOC104817665, LOC104802779, LOC104802962, LOC104800441, LOC104804696, LOC104816881, LOC104824971, LOC104817853, LOC104818086, LOC104814451, LOC104805693, LOC104821312, LOC104817933, LOC104799172, LOC104813217, LOC104801575, LOC104806697, LOC104824058, LOC104798512, LOC104800128, LOC104802157, LOC104804713, LOC104801245,
LOC104807348, LOC104827458, LOC104803786, LOC104802977, LOC104804115, LOC104802348, LOC104822010, LOC104807012, LOC104818475, LOC104817664, LOC104813669, LOC104802376, LOC104818678, LOC104806112, LOC104799526, LOC104809028, LOC104811074, LOC104824096, LOC104809689, LOC104800722, LOC104800383, LOC104818120, LOC104823112, LOC104826957, LOC104821388,
LOC104827752, LOC104822515, LOC104811618, LOC104825662, LOC104818788, LOC104804589, LOC104818960, LOC104827270, LOC104801020, LOC104803140, LOC104821570, LOC104802269, LOC104801254, LOC104813429, LOC104812097, LOC104807538, LOC104805564, LOC104824561, LOC104811642, TRNAG-CCC, LOC104799787, LOC104800682, LOC104807501, LOC104817764, LOC104808732,
LOC104820387, LOC104823081, LOC104802271, LOC104808203, LOC104808222, LOC104800563, LOC104821245, LOC104812351, LOC104802088, LOC104825079, LOC104817267, LOC104827244, LOC104820450, LOC104808354, LOC104802257, LOC104817721, LOC104812814, LOC104810078, LOC104802261, LOC104827262, LOC104818445, LOC104827734, LOC104799782, LOC104812709, LOC104816164,
LOC104808897, LOC104813525, LOC104810542, LOC104820155, LOC104811925, LOC104818243, LOC104799510, LOC104823088, LOC104820938, LOC104826043, LOC104799245, LOC104818100, LOC104799164, LOC104804116, LOC104808679, LOC104818899, LOC104822714, LOC104808223, LOC104805917, LOC104811694, LOC104811760, LOC104810462, LOC104800868, TRNAR-UCU, LOC104827282,
LOC104808752, LOC104824406, LOC104824123, LOC104820629, LOC104803896, LOC104803054, LOC104827226, LOC104820341, LOC104824894, LOC104827662, LOC104805563

Targets with a motif in a conserved element (750):
LOC104802352, LOC104803822, LOC104818372, LOC104822041, LOC104827097, LOC104807599, LOC104812889, LOC104824249, LOC104810508, LOC104822080, LOC104806115, LOC104813550, LOC104822298, LOC104803280, LOC104823012, LOC104819852, LOC104809669, TRNAH-GUG, LOC104809653, LOC104814449, LOC104810222, LOC104800805, LOC104804538, LOC104800942, LOC104805088,
LOC104813851, LOC104817488, LOC104814638, LOC104822346, LOC104819431, LOC104823904, LOC104799313, LOC104803504, LOC104811977, LOC104817232, LOC104807547, LOC104825957, LOC104815871, LOC104823893, LOC104809518, LOC104813029, LOC104810468, LOC104819518, LOC104812999, LOC104814138, LOC104821596, LOC104802579, LOC104807880, LOC104798593, LOC104799196,
LOC104812644, LOC104817338, LOC104810572, LOC104810346, LOC104814531, LOC104812765, LOC104813352, LOC104807471, LOC104826564, LOC104817866, LOC104823219, LOC104822781, LOC104822893, LOC104819724, LOC104814450, LOC104821663, LOC104815941, LOC104824545, LOC104825621, LOC104814572, TRNAN-GUU, LOC104805322, LOC104801339, LOC104811283, LOC104815949,
LOC104826226, LOC104800230, LOC104811682, LOC104799035, LOC104801209, LOC104819377, LOC104798540, LOC104819404, LOC104810613, LOC104808607, LOC104811627, LOC104819994, LOC104799965, LOC104801696, LOC104808195, LOC104800992, LOC104821244, LOC104823190, LOC104825909, LOC104811269, LOC104820918, LOC104808502, LOC104823151, LOC104809056, LOC104801697,
LOC104809595, LOC104802233, LOC104808722, LOC104819801, LOC104825659, LOC104822536, LOC104825325, LOC104826038, LOC104802330, LOC104808887, LOC104810187, LOC104809573, LOC104821383, LOC104826986, LOC104817870, LOC104820190, LOC104802744, LOC104819835, LOC104807133, LOC104807838, LOC104799424, LOC104807590, LOC104805045, LOC104820878, LOC104810757,
LOC104827604, LOC104823123, LOC104802077, LOC104808095, LOC104807526, LOC104821313, LOC104813116, LOC104802066, LOC104821777, LOC104807420, TRNAQ-CUG, LOC104804806, LOC104820590, LOC104826597, LOC104806340, LOC104825930, LOC104813444, LOC104811741, LOC104819163, LOC104809304, LOC104812964, LOC104827695, LOC104807930, LOC104826902, LOC104803330,
LOC104826989, LOC104826004, LOC104807341, LOC104826013, LOC104815836, TRNAY-GUA, LOC104825115, LOC104819712, LOC104804248, LOC104809701, LOC104817239, LOC104801229, LOC104824737, LOC104821725, LOC104825158, LOC104809401, LOC104819448, LOC104811372, LOC104826604, LOC104814247, LOC104805189, LOC104826923, LOC104820847, LOC104800207, LOC104810861,
LOC104800979, LOC104827651, LOC104821561, LOC104804784, LOC104817143, LOC104804095, LOC104816419, LOC104807489, LOC104812856, LOC104815863, LOC104804379, LOC104811547, LOC104801178, LOC104817574, LOC104819800, LOC104802639, LOC104808560, LOC104802444, LOC104816479, LOC104814295, LOC104815870, TRNAL-UAA, LOC104823974, LOC104812640, LOC104826795,
LOC104811620, LOC104809720, LOC104811418, LOC104826447, TRNAV-AAC, LOC104823172, LOC104804301, LOC104811311, LOC104817403, LOC104799322, LOC104827336, LOC104812119, LOC104826955, LOC104827118, LOC104813385, LOC104815384, LOC104822730, LOC104827701, LOC104825031, LOC104804821, LOC104813017, LOC104821911, LOC104799981, LOC104816387, LOC104811602,
LOC104827164, LOC104810464, LOC104816257, LOC104804319, LOC104812947, LOC104825042, LOC104813257, LOC104825915, LOC104816803, LOC104821975, LOC104806727, LOC104816386, LOC104817606, LOC104806204, LOC104804388, LOC104798358, LOC104808196, LOC104801242, LOC104816842, LOC104823944, LOC104805080, LOC104827105, LOC104798592, LOC104816454, LOC104802756,
LOC104807782, LOC104821028, LOC104807448, LOC104811875, LOC104812141, LOC104811561, LOC104806140, LOC104808828, LOC104803965, LOC104810524, LOC104822843, LOC104814704, LOC104818339, LOC104816653, LOC104816480, LOC104824707, LOC104803863, LOC104827451, LOC104808147, LOC104812144, LOC104814090, LOC104799698, LOC104827273, LOC104819858, LOC104800311,
LOC104808641, LOC104826037, LOC104805276, LOC104825078, LOC104821822, LOC104815752, LOC104821621, LOC104826907, LOC104817805, LOC104818862, LOC104807325, LOC104814699, LOC104808192, LOC104815979, LOC104816673, LOC104806137, TRNAF-GAA, LOC104825550, LOC104807651, LOC104800486, LOC104819748, LOC104827618, LOC104822585, LOC104809661, LOC104815147,
LOC104827674, LOC104798522, LOC104802670, LOC104815437, LOC104815405, LOC104801219, LOC104825174, TRNAC-GCA, LOC104804896, LOC104815832, LOC104814830, LOC104823854, LOC104808787, LOC104823182, LOC104801979, LOC104821850, LOC104819757, LOC104801458, LOC104827540, LOC104810926, LOC104808817, LOC104819874, LOC104827645, LOC104802482, LOC104827169,
LOC104808357, LOC104801689, LOC104816315, LOC104807102, LOC104823122, LOC104819253, LOC104819875, LOC104809957, LOC104817195, LOC104799995, LOC104799376, LOC104826998, LOC104803690, LOC104799575, LOC104814334, LOC104811063, LOC104801576, LOC104806948, LOC104810271, LOC104809970, LOC104825919, LOC104806195, LOC104802806, LOC104820927, LOC104804892,
LOC104811708, LOC104816288, LOC104805282, LOC104817677, LOC104810925, LOC104811605, LOC104800798, LOC104812911, LOC104806196, LOC104801680, LOC104824375, LOC104823905, LOC104801085, LOC104798887, LOC104799814, LOC104827347, LOC104805111, LOC104823412, LOC104819304, LOC104823491, LOC104806805, LOC104815331, LOC104811230, LOC104818460, LOC104824948,
LOC104826874, LOC104808428, LOC104801212, LOC104812740, LOC104811703, LOC104825918, LOC104827465, LOC104819519, LOC104802988, LOC104823077, LOC104813826, LOC104812006, LOC104823972, LOC104814098, LOC104806482, LOC104827121, LOC104801206, LOC104818757, LOC104805293, LOC104813519, LOC104816029, LOC104810535, LOC104823304, LOC104819263, LOC104814374,
LOC104803689, LOC104825809, LOC104803571, LOC104826120, LOC104815679, LOC104808728, LOC104800213, LOC104805555, LOC104801043, LOC104824401, LOC104811423, LOC104798387, LOC104801952, LOC104823244, LOC104812807, LOC104801884, TRNAL-CAA, LOC104822493, LOC104823449, LOC104804128, LOC104805469, LOC104805648, LOC104823325, LOC104824393, LOC104821006,
LOC104801159, LOC104810142, LOC104810778, LOC104820947, LOC104827511, LOC104800098, LOC104803899, LOC104825772, LOC104800364, LOC104806421, LOC104801442, LOC104819855, LOC104803387, LOC104822728, LOC104812409, LOC104815439, LOC104805489, LOC104820302, LOC104801101, LOC104811787, LOC104801599, LOC104811646, LOC104823206, LOC104819804, LOC104811644,
LOC104801062, LOC104802307, LOC104801034, LOC104812233, LOC104818978, LOC104814394, LOC104819973, LOC104819691, LOC104818436, LOC104801730, LOC104807342, TRNAA-AGC, LOC104803214, LOC104804782, LOC104798945, LOC104815487, LOC104826390, LOC104817844, LOC104822005, LOC104803872, LOC104803044, LOC104811804, LOC104825805, TRNAS-CGA, LOC104798675,
LOC104809433, LOC104802481, LOC104809641, LOC104813321, LOC104819749, LOC104815696, LOC104799532, LOC104810388, LOC104801766, LOC104803316, LOC104827064, LOC104806296, LOC104813426, LOC104821096, LOC104808204, LOC104811490, LOC104818505, LOC104805742, LOC104820031, LOC104800526, LOC104819851, LOC104814785, LOC104806355, LOC104815350, LOC104811087,
LOC104819266, LOC104820361, LOC104813619, LOC104802009, LOC104811792, LOC104804554, LOC104813735, LOC104806766, LOC104809176, LOC104805974, LOC104802684, LOC104816696, LOC104806587, LOC104821134, LOC104815513, LOC104823092, LOC104802796, LOC104801224, LOC104803975, LOC104814077, LOC104823621, LOC104798974, LOC104822595, LOC104816178, LOC104821203,
LOC104821048, LOC104816674, LOC104800831, LOC104823505, LOC104803314, LOC104826314, LOC104808097, LOC104805377, LOC104807623, LOC104817981, LOC104800086, LOC104824709, LOC104809959, LOC104817370, LOC104819766, LOC104801288, LOC104800558, LOC104809679, LOC104813847, LOC104811181, LOC104814472, LOC104815410, LOC104824683, LOC104807470, LOC104822473,
LOC104822456, LOC104820662, LOC104805070, LOC104806864, LOC104807278, LOC104816581, LOC104820189, LOC104803910, LOC104824739, TRNAM-CAU, LOC104809622, LOC104822708, LOC104802949, LOC104822837, LOC104805177, LOC104819771, LOC104826276, LOC104807403, LOC104825175, LOC104820775, LOC104814398, LOC104825510, LOC104816161, LOC104823095, LOC104799870,
LOC104820702, LOC104810083, LOC104817265, LOC104801290, LOC104815997, LOC104826003, LOC104803329, LOC104806227, LOC104810197, LOC104822124, LOC104803550, LOC104803061, LOC104817316, LOC104805413, LOC104811064, TRNAP-AGG, LOC104798618, LOC104801284, LOC104818493, LOC104809962, LOC104807835, LOC104806999, LOC104815486, LOC104804544, LOC104801100,
LOC104815126, LOC104810642, LOC104824770, LOC104798572, LOC104800260, LOC104801006, LOC104812059, LOC104808888, LOC104802966, LOC104814557, LOC104802831, LOC104820589, LOC104825301, LOC104802731, LOC104821558, LOC104807382, LOC104823651, LOC104800097, LOC104815523, LOC104799616, LOC104817982, LOC104819509, LOC104798388, LOC104811281, LOC104826781,
LOC104810527, LOC104807449, LOC104808274, LOC104805534, LOC104800510, LOC104801534, LOC104809571, LOC104820748, LOC104820926, LOC104804545, LOC104820015, LOC104807968, LOC104827050, LOC104802153, LOC104821177, LOC104824752, LOC104805112, LOC104805953, LOC104823242, LOC104819340, LOC104822951, LOC104801910, LOC104816041, LOC104805059, LOC104807022,
LOC104805368, LOC104819837, LOC104804218, LOC104811850, LOC104813144, LOC104825863, LOC104807483, LOC104809169, LOC104820917, LOC104807962, LOC104818284, LOC104816495, LOC104824873, LOC104799672, LOC104803607, LOC104808225, LOC104817687, LOC104817007, LOC104820749, LOC104802102, LOC104810068, LOC104806178, LOC104821522, LOC104808815, LOC104825629,
LOC104825896, LOC104804585, LOC104806669, LOC104823205, LOC104822078, LOC104804457, LOC104813036, LOC104821825, LOC104818184, LOC104818781, LOC104826729, LOC104824854, LOC104818703, LOC104825997, LOC104806710, LOC104807459, TRNAE-CUC, LOC104798356, LOC104820746, LOC104825331, LOC104826079, LOC104823252, LOC104812753, LOC104811527, LOC104817072,
LOC104813620, LOC104826544, LOC104801997, LOC104815286, LOC104803598, LOC104808134, LOC104826981, LOC104810347, LOC104809357, LOC104801468, LOC104800775, LOC104799162, LOC104822274, LOC104827719, LOC104827124, LOC104803098, LOC104819306, LOC104803317, LOC104820030, LOC104820314, LOC104810321, LOC104810493, LOC104802843, LOC104818683, LOC104804372,
LOC104798741, LOC104800512, LOC104812737, LOC104826426, LOC104816217, LOC104818638, LOC104812752, LOC104823777, LOC104821906, LOC104807807, LOC104805188, LOC104805470, LOC104810302, LOC104822827, LOC104807276, LOC104823676, LOC104817795, LOC104803963, LOC104824159, LOC104814902, LOC104816449, LOC104806581, LOC104812225, LOC104811763, LOC104800094
